EMBL GEMs Azospirillum halopraeferens DSM 3675: Valine, leucine, and isoleucine metabolism
Organism: Azospirillum halopraeferens DSM 3675
18 reactions and 18 genes.
The model file names no subsystems; reactions are grouped by the subsystem or pathway that their identifiers have in BiGG, VMH, KEGG or MetaCyc, so a group may be only a fragment of its pathway.

1. Acetolactate synthase (ACLS), EC 2.2.1.6
   H+ + 2 Pyruvate -> (S)-2-Acetolactate + CO2  (cytosol)
   Genes: WP_029007257.1 and WP_029007258.1

2. Ketol-acid reductoisomerase (2,3-dihydroxy-3-methylbutanoate) (KARA1), EC 1.1.1.86
   (R)-2,3-Dihydroxy-3-methylbutanoate + NADP+ <-> (S)-2-Acetolactate + H+ + NADPH  (cytosol)
   Genes: WP_029007255.1

3. Dihydroxy-acid dehydratase (2,3-dihydroxy-3-methylbutanoate) (DHAD1), EC 4.2.1.9
   (R)-2,3-Dihydroxy-3-methylbutanoate -> 3-Methyl-2-oxobutanoate + H2O  (cytosol)
   Genes: WP_029006724.1 or WP_029009082.1 or WP_051340237.1

4. 2-isopropylmalate synthase (IPPS), EC 2.3.3.13
   3-Methyl-2-oxobutanoate + Acetyl-CoA + H2O -> 3-Carboxy-3-hydroxy-4-methylpentanoate + CoA + H+  (cytosol)
   Genes: WP_029006925.1 or WP_029009750.1 or WP_084536809.1

5. 2-isopropylmalate hydratase (IPPMIb), EC 4.2.1.33
   2-Isopropylmaleate + H2O <-> 3-Carboxy-3-hydroxy-4-methylpentanoate  (cytosol)
   Genes: WP_029010964.1 or (WP_029010964.1 and WP_029011113.1)

6. Valine dehydrogenase (VALDHr), EC 1.4.1.23, 1.4.1.9
   H2O + NAD+ + L-Valine <-> 3-Methyl-2-oxobutanoate + H+ + NADH + Ammonium  (cytosol)
   Genes: WP_029010495.1

7. Valine transaminase (VALTA), EC 2.6.1.6
   2-Oxoglutarate + L-Valine <-> 3-Methyl-2-oxobutanoate + L-Glutamate  (cytosol)
   Genes: WP_029009652.1 or WP_029010356.1 or WP_029010956.1

8. Isoleucine transaminase (ILETA), EC 2.6.1.42
   2-Oxoglutarate + L-Isoleucine <-> (S)-3-Methyl-2-oxopentanoate + L-Glutamate  (cytosol)
   Genes: WP_029009652.1 or WP_029010356.1 or WP_029010956.1

9. Leucine transaminase (LEUTA), EC 2.6.1.67
   2-Oxoglutarate + L-Leucine <-> 4-Methyl-2-oxopentanoate + L-Glutamate  (cytosol)
   Genes: WP_029009652.1 or WP_029010956.1

10. Leucine transaminase (irreversible) (LEUTAi), EC 2.6.1.67
   4-Methyl-2-oxopentanoate + L-Glutamate -> 2-Oxoglutarate + L-Leucine  (cytosol)
   Genes: WP_029010356.1 or WP_029010956.1

11. L leucine dehydrogenase (LLEUDr), EC 1.4.1.9
   H2O + L-Leucine + NAD+ <-> 4-Methyl-2-oxopentanoate + H+ + NADH + Ammonium  (cytosol)
   Genes: WP_029010495.1

12. 3-isopropylmalate dehydrogenase (IPMD), EC 1.1.1.85
   3-Carboxy-2-hydroxy-4-methylpentanoate + NAD+ -> 3-Carboxy-4-methyl-2-oxopentanoate + H+ + NADH  (cytosol)
   Genes: WP_029011114.1

13. 2-Oxo-4-methyl-3-carboxypentanoate decarboxylation (OMCDC), EC 1.1.1.85
   3-Carboxy-4-methyl-2-oxopentanoate + H+ -> 4-Methyl-2-oxopentanoate + CO2  (cytosol)
   Genes: none (spontaneous)

14. 3-isopropylmalate dehydratase (IPPMIa), EC 4.2.1.33
   3-Carboxy-2-hydroxy-4-methylpentanoate <-> 2-Isopropylmaleate + H2O  (cytosol)
   Genes: WP_029010964.1 or (WP_029010964.1 and WP_029011113.1)

15. L-threonine deaminase (THRD_L), EC 4.3.1.19
   L-Threonine -> 2-Oxobutanoate + Ammonium  (cytosol)
   Genes: WP_029006974.1 or WP_029008861.1

16. 2-aceto-2-hydroxybutanoate synthase (ACHBS), EC 2.2.1.6
   2-Oxobutanoate + H+ + Pyruvate -> (S)-2-Aceto-2-hydroxybutanoate + CO2  (cytosol)
   Genes: WP_029007257.1 and WP_029007258.1

17. Ketol-acid reductoisomerase (2-Acetolactate) (KARA2), EC 1.1.1.86
   (S)-2-Aceto-2-hydroxybutanoate + H+ + NADPH <-> (R)-2,3-Dihydroxy-3-methylpentanoate + NADP+  (cytosol)
   Genes: WP_029007255.1

18. Dihydroxy-acid dehydratase (2,3-dihydroxy-3-methylpentanoate) (DHAD2), EC 4.2.1.9
   (R)-2,3-Dihydroxy-3-methylpentanoate -> (S)-3-Methyl-2-oxopentanoate + H2O  (cytosol)
   Genes: WP_029006724.1 or WP_029009082.1 or WP_051340237.1